# Cell wall organisation > hemicellulose > arabinogalactan > modification > beta-1,3-galactosidase (GH43)

Organism: Lotus japonicus
Source: MapMan bin assignment (MapMan store resource 543)

Genes assigned to this bin (2):
- lotjagi2g1v0409900
- lotjagi4g1v0094400

Identifier: 21.2.5.2.1
Parent bin: Cell wall organisation > hemicellulose > arabinogalactan > modification
